# Thiamine metabolism - Brucella abortus 2308
KEGG pathway bmf00730
Organism: Brucella abortus 2308 (Prokaryotes > Bacteria > Alphaproteobacteria > Brucella)
Projected from a reference pathway through KEGG orthologs, so not all of it need apply to this organism.
Class: Metabolism > Metabolism of cofactors and vitamins

## Thiamine salvage pathway, HMP/HET => TMP (module M00899, partly present)
(1) 5-(2-Hydroxyethyl)-4-methylthiazole => 4-Methyl-5-(2-phosphooxyethyl)thiazole. Reaction R04448. No gene is listed for this step.
(2) New starting compound: 4-Amino-5-hydroxymethyl-2-methylpyrimidine => 4-Amino-2-methyl-5-(phosphooxymethyl)pyrimidine. ATP + 4-Amino-5-hydroxymethyl-2-methylpyrimidine <=> ADP + 4-Amino-2-methyl-5-(phosphooxymethyl)pyrimidine (R03471, EC 2.7.1.49). Catalysed by hydroxymethylpyrimidine/phosphomethylpyrimidine kinase: BAB1_0219.
(3) 4-Amino-2-methyl-5-(phosphooxymethyl)pyrimidine => 4-Amino-5-hydroxymethyl-2-methylpyrimidine diphosphate. ATP + 4-Amino-2-methyl-5-(phosphooxymethyl)pyrimidine <=> ADP + 4-Amino-5-hydroxymethyl-2-methylpyrimidine diphosphate (R04509, EC 2.7.4.7). Catalysed by hydroxymethylpyrimidine/phosphomethylpyrimidine kinase: BAB1_0219.
(4) 4-Amino-5-hydroxymethyl-2-methylpyrimidine diphosphate + 4-Methyl-5-(2-phosphooxyethyl)thiazole => Thiamin monophosphate. 4-Amino-5-hydroxymethyl-2-methylpyrimidine diphosphate + 4-Methyl-5-(2-phosphooxyethyl)thiazole <=> Diphosphate + Thiamin monophosphate (R03223, EC 2.5.1.3). Catalysed by thiamine-phosphate pyrophosphorylase: BAB1_0215, BAB1_1719.

## Further reactions
1-Deoxy-D-xylulose 5-phosphate + Iminoglycine + Thiocarboxy-[sulfur-carrier protein] => 2-[(2R,5Z)-2-Carboxy-4-methylthiazol-5(2H)-ylidene]ethyl phosphate. 1-Deoxy-D-xylulose 5-phosphate + Iminoglycine + Thiocarboxy-[sulfur-carrier protein] <=> 2-[(2R,5Z)-2-Carboxy-4-methylthiazol-5(2H)-ylidene]ethyl phosphate + Sulfur-carrier protein + 2 H2O (R10247, EC 2.8.1.10). Catalysed by thiazole synthase: BAB1_0216.
4-Amino-5-hydroxymethyl-2-methylpyrimidine diphosphate + 2-(2-Carboxy-4-methylthiazol-5-yl)ethyl phosphate => Thiamin monophosphate. 4-Amino-5-hydroxymethyl-2-methylpyrimidine diphosphate + 2-(2-Carboxy-4-methylthiazol-5-yl)ethyl phosphate <=> Thiamin monophosphate + Diphosphate + CO2 (R10712, EC 2.5.1.3). Catalysed by thiamine-phosphate pyrophosphorylase: BAB1_0215, BAB1_1719.
Glycine => Iminoglycine. Glycine + Oxygen <=> Iminoglycine + Hydrogen peroxide (R07463, EC 1.4.3.19). Catalysed by glycine oxidase: BAB1_0218.
Thiamin monophosphate => Thiamine. Thiamin monophosphate + H2O <=> Thiamine + Orthophosphate (R02135, EC 3.1.3.1). Catalysed by alkaline phosphatase: BAB1_1222.
Thiamine => Thiamin diphosphate. ATP + Thiamine <=> AMP + Thiamin diphosphate (R00619, EC 2.7.6.2). Catalysed by thiamine pyrophosphokinase: BAB1_1769.
Thiamin diphosphate => Thiamin triphosphate. Thiamin diphosphate + ADP <=> Thiamin triphosphate + AMP (R11319, EC 2.7.4.3). Catalysed by adenylate kinase: adk (BAB1_1234), BAB1_0742.
Thiamine => 4-Amino-5-hydroxymethyl-2-methylpyrimidine + 5-(2-Hydroxyethyl)-4-methylthiazole. Thiamine + H2O <=> 4-Amino-5-hydroxymethyl-2-methylpyrimidine + 5-(2-Hydroxyethyl)-4-methylthiazole + H+ (R02133, EC 3.5.99.2). Catalysed by thiaminase (transcriptional activator TenA): BAB1_0213.
4-Amino-5-aminomethyl-2-methylpyrimidine => 4-Amino-5-hydroxymethyl-2-methylpyrimidine. 4-Amino-5-aminomethyl-2-methylpyrimidine + H2O <=> 4-Amino-5-hydroxymethyl-2-methylpyrimidine + Ammonia (R09993, EC 3.5.99.2). Catalysed by thiaminase (transcriptional activator TenA): BAB1_0213.
D-Glyceraldehyde 3-phosphate + Pyruvate => 1-Deoxy-D-xylulose 5-phosphate. Pyruvate + D-Glyceraldehyde 3-phosphate <=> 1-Deoxy-D-xylulose 5-phosphate + CO2 (R05636, EC 2.2.1.7). Catalysed by 1-deoxy-D-xylulose-5-phosphate synthase: dxs (BAB1_0462).
[Enzyme]-cysteine + L-Cysteine => [Enzyme]-S-sulfanylcysteine. [Enzyme]-cysteine + L-Cysteine <=> [Enzyme]-S-sulfanylcysteine + L-Alanine (R07460, EC 2.8.1.7). Catalysed by cysteine desulfurase: BAB1_0947.
